# Terpenoid backbone biosynthesis - Rubinisphaera brasiliensis
KEGG pathway pbs00900
Organism: Rubinisphaera brasiliensis (Prokaryotes > Bacteria > Planctomycetota > Rubinisphaera)
Derived from the reference map by orthology, which does not show that the pathway is active here.
Class: Metabolism > Metabolism of terpenoids and polyketides

C5 isoprenoid biosynthesis, non-mevalonate pathway (module M00096, complete in this genome)
Step 1: D-Glyceraldehyde 3-phosphate + Pyruvate <=> 1-Deoxy-D-xylulose 5-phosphate. Pyruvate + D-Glyceraldehyde 3-phosphate <=> 1-Deoxy-D-xylulose 5-phosphate + CO2 (R05636, EC 2.2.1.7). Catalysed by 1-deoxy-D-xylulose-5-phosphate synthase: Plabr_2603.
Step 2: 1-Deoxy-D-xylulose 5-phosphate => 2-C-Methyl-D-erythritol 4-phosphate. 2-C-Methyl-D-erythritol 4-phosphate + NADP+ <=> 1-Deoxy-D-xylulose 5-phosphate + NADPH + H+ (R05688, EC 1.1.1.267). Catalysed by 1-deoxy-D-xylulose-5-phosphate reductoisomerase: Plabr_4469.
Step 3: 2-C-Methyl-D-erythritol 4-phosphate => 4-(Cytidine 5'-diphospho)-2-C-methyl-D-erythritol. 2-C-Methyl-D-erythritol 4-phosphate + CTP <=> 4-(Cytidine 5'-diphospho)-2-C-methyl-D-erythritol + Diphosphate (R05633, EC 2.7.7.60). Catalysed by 2-C-methyl-D-erythritol 4-phosphate cytidylyltransferase: Plabr_1288.
Step 4: 4-(Cytidine 5'-diphospho)-2-C-methyl-D-erythritol => 2-Phospho-4-(cytidine 5'-diphospho)-2-C-methyl-D-erythritol. 4-(Cytidine 5'-diphospho)-2-C-methyl-D-erythritol + ATP <=> 2-Phospho-4-(cytidine 5'-diphospho)-2-C-methyl-D-erythritol + ADP (R05634, EC 2.7.1.148). Catalysed by 4-diphosphocytidyl-2-C-methyl-D-erythritol kinase: Plabr_2166.
Step 5: 2-Phospho-4-(cytidine 5'-diphospho)-2-C-methyl-D-erythritol => 2-C-Methyl-D-erythritol 2,4-cyclodiphosphate. 2-Phospho-4-(cytidine 5'-diphospho)-2-C-methyl-D-erythritol <=> 2-C-Methyl-D-erythritol 2,4-cyclodiphosphate + CMP (R05637, EC 4.6.1.12). Catalysed by 2-C-methyl-D-erythritol 2,4-cyclodiphosphate synthase: Plabr_4574.
Step 6: 2-C-Methyl-D-erythritol 2,4-cyclodiphosphate => 1-Hydroxy-2-methyl-2-butenyl 4-diphosphate. 2-C-Methyl-D-erythritol 2,4-cyclodiphosphate + 2 Reduced ferredoxin <=> 1-Hydroxy-2-methyl-2-butenyl 4-diphosphate + H2O + 2 Oxidized ferredoxin (R08689, EC 1.17.7.1). Catalysed by (E)-4-hydroxy-3-methylbut-2-enyl-diphosphate synthase: Plabr_2295. Alternatively: 1-Hydroxy-2-methyl-2-butenyl 4-diphosphate + H2O + Oxidized flavodoxin <=> 2-C-Methyl-D-erythritol 2,4-cyclodiphosphate + Reduced flavodoxin (R10859, EC 1.17.7.3). Catalysed by (E)-4-hydroxy-3-methylbut-2-enyl-diphosphate synthase: Plabr_2295.
Step 7: 1-Hydroxy-2-methyl-2-butenyl 4-diphosphate => Isopentenyl diphosphate. 1-Hydroxy-2-methyl-2-butenyl 4-diphosphate + 2 Reduced ferredoxin + 2 H+ <=> Isopentenyl diphosphate + 2 Oxidized ferredoxin + H2O (R05884, EC 1.17.7.4). Catalysed by 4-hydroxy-3-methylbut-2-en-1-yl diphosphate reductase: Plabr_3431.
Step 8: Isopentenyl diphosphate <=> Dimethylallyl diphosphate (R01123, EC 5.3.3.2). Catalysed by isopentenyl-diphosphate Delta-isomerase: Plabr_4792.

C10-C20 isoprenoid biosynthesis, bacteria (module M00364, complete in this genome)
Step 1: Dimethylallyl diphosphate + Isopentenyl diphosphate => Geranyl diphosphate. Dimethylallyl diphosphate + Isopentenyl diphosphate <=> Diphosphate + Geranyl diphosphate (R01658, EC 2.5.1.1). Catalysed by geranylgeranyl diphosphate synthase, type II: Plabr_2602.
Step 2: Geranyl diphosphate + Isopentenyl diphosphate => trans,trans-Farnesyl diphosphate. Geranyl diphosphate + Isopentenyl diphosphate <=> Diphosphate + trans,trans-Farnesyl diphosphate (R02003, EC 2.5.1.10). Catalysed by geranylgeranyl diphosphate synthase, type II: Plabr_2602.
Step 3: trans,trans-Farnesyl diphosphate + Isopentenyl diphosphate => Geranylgeranyl diphosphate. trans,trans-Farnesyl diphosphate + Isopentenyl diphosphate <=> Diphosphate + Geranylgeranyl diphosphate (R02061, EC 2.5.1.29). Catalysed by geranylgeranyl diphosphate synthase, type II: Plabr_2602.

Further reactions
* trans-Anhydromevalonate 5-phosphate => Isopentenyl phosphate. trans-Anhydromevalonate 5-phosphate <=> Isopentenyl phosphate + CO2 (R12895, EC 4.1.1.126). Catalysed by flavin prenyltransferase: Plabr_2845.
* 1-Hydroxy-2-methyl-2-butenyl 4-diphosphate => Dimethylallyl diphosphate. Dimethylallyl diphosphate + 2 Oxidized ferredoxin + H2O <=> 1-Hydroxy-2-methyl-2-butenyl 4-diphosphate + 2 Reduced ferredoxin + 2 H+ (R08210, EC 1.17.7.4). Catalysed by 4-hydroxy-3-methylbut-2-en-1-yl diphosphate reductase: Plabr_3431.
* trans,trans-Farnesyl diphosphate => di-trans,poly-cis-Undecaprenyl diphosphate. trans,trans-Farnesyl diphosphate + 8 Isopentenyl diphosphate <=> di-trans,poly-cis-Undecaprenyl diphosphate + 8 Diphosphate (R06447, EC 2.5.1.31). Catalysed by undecaprenyl diphosphate synthase: Plabr_0615.

Modules complete in this genome
* C10-C20 isoprenoid biosynthesis, bacteria (M00364)
* C5 isoprenoid biosynthesis, non-mevalonate pathway (M00096)
